Glycosylphosphatidylinositol-anchor biosynthesis in Corynebacterium testudinoris

Class: Glycolipid biosynthesis. Proteins placed by automatic annotation (unreviewed entries).

Other members. Genes: CTEST_01055 (A0A0G3H2R9)
